Carbohydrate-active enzymes of one genome, by CAZy family (locus or protein name [GenBank protein]).
Glycoside Hydrolases (GH) in 46 proteins; GlycosylTransferases (GT) in 43 proteins; Carbohydrate Esterases (CE) in 3 proteins; Carbohydrate-Binding Modules (CBM) in 12 proteins

GH1 (2): AV34_20650 [AHS11502.1]; AV34_16520 [AHS10798.1]
GH3 (2): AV34_10630 [AHS09796.1]; AV34_12205 [AHS10067.1]
GH4 (2): AV34_23510 [AHS11965.1]; AV34_09970 [AHS09683.1]
GH8 (1): AV34_19715 [AHS11344.1]
GH13 (4): AV34_06065 [AHS09007.1]; AV34_08655 [AHS09448.1]; AV34_24245 [AHS12094.1]; AV34_20010 (MalS) [AHS11394.1]
GH18+CBM5 (1): AV34_00095 [AHS08000.1]
GH19 (1): AV34_06715 (fragment) [AHS09118.1]
GH19+CBM73 (1): AV34_01360 [AHS08221.1]
GH23 (5): AV34_07160 (EmtA) [AHS09192.1]; AV34_25035 [AHS12214.1]; AV34_14480 [AHS10444.1]; AV34_15510 [AHS10620.1]; AV34_16900 (MltC) [AHS10860.1]
GH23+CBM50+CBM50 (1): AV34_01495 (MltD) [AHS08242.1]
GH24 (2): AV34_19640 (fragment) [AHS11332.1]; AV34_06625 [AHS09105.1]
GH31 (3): AV34_20480 [AHS11480.1]; AV34_00230 [AHS08023.1]; AV34_21985 [AHS11717.1]
GH33 (1): AV34_10380 [AHS09756.1]
GH37 (2): AV34_07175 (TreA) [AHS09195.1]; AV34_19630 (TreF) [AHS11330.1]
GH43 (1): AV34_00875 [AHS08133.1]
GH73 (2): AV34_20000 [AHS11393.1]; AV34_10785 (FlgJ) [AHS09824.1]
GH77 (1): AV34_19155 (MalQ) [AHS11243.1]
GH102 (1): AV34_16160 (MltA) [AHS10736.1]
GH103 (1): AV34_15255 [AHS10572.1]
GH105 (1): AV34_06350 [AHS09054.1]
GH108 (2): AV34_00085 [AHS07998.1]; AV34_08115 [AHS09350.1]
GH127 (1): AV34_20090 [AHS11409.1]
GH186 (2): AV34_10965 (MdoG) [AHS09856.1]; AV34_08300 (MdoD) [AHS09383.1]
GHnc (1): AV34_20770 [AHS11521.1]
GT1 (1): AV34_14910 [AHS10518.1]
GT2 (10): AV34_12875 [AHS10180.1]; AV34_19725 (BcsA) [AHS11346.1]; AV34_11930 [AHS10018.1]; AV34_10960 [AHS09855.1]; AV34_11780 [AHS09989.1]; AV34_11770 [AHS09987.1]; AV34_20260 [AHS11439.1]; AV34_11910 [AHS10014.1]; AV34_03000 [AHS08506.1]; AV34_13440 (short fragment) [AHS10276.1]
GT4 (6): AV34_11775 [AHS09988.1]; AV34_20320 [AHS11451.1]; AV34_20295 [AHS11446.1]; AV34_11885 [AHS10009.1]; AV34_20335 [AHS11454.1]; AV34_11855 [AHS10003.1]
GT5 (1): AV34_19260 (GlgA) [AHS11264.1]
GT8 (2): AV34_20310 [AHS11449.1]; AV34_20315 [AHS11450.1]
GT9 (3): AV34_20280 [AHS11443.1]; AV34_20340 [AHS11455.1]; AV34_20285 [AHS11444.1]
GT19 (1): AV34_01340 (LpxB) [AHS08217.1]
GT20 (1): AV34_06255 [AHS09038.1]
GT26 (1): AV34_21465 [AHS11640.1]
GT28 (1): AV34_00755 (MurG) [AHS08111.1]
GT30 (1): AV34_20345 [AHS11456.1]
GT35 (2): AV34_19255 [AHS11263.1]; AV34_19160 [AHS11244.1]
GT51 (4): AV34_18095 (MtgA) [AHS11062.1]; AV34_01125 (MrcB) [AHS08176.1]; AV34_14265 [AHS10408.1]; AV34_19040 (MrcA) [AHS11223.1]
GT56 (1): AV34_21455 [AHS11638.1]
GT73 (1): AV34_20300 [AHS11447.1]
GT83 (1): AV34_12890 (ArnT) [AHS10183.1]
GT119 (2): AV34_00750 [AHS08110.1]; AV34_03415 [AHS08579.1]
GT120 (1): AV34_21460 [AHS11639.1]
GT121 (1): AV34_20290 [AHS11445.1]
GTnc (2): AV34_11920 [AHS10016.1]; AV34_22785 [AHS11847.1]
CE8 (1): AV34_04195 [AHS08699.1]
CE9 (1): AV34_03670 (NagA) [AHS08615.1]
CE11 (1): AV34_00785 (LpxC) [AHS08117.1]
CBM34+GH13 (1): AV34_02165 [AHS08357.1]
CBM48+GH13 (4): AV34_19270 [AHS11266.1]; AV34_08660 [AHS09449.1]; AV34_08650 [AHS09447.1]; AV34_19275 [AHS11267.1]
CBM50 (4): AV34_16445 [AHS10784.1]; AV34_06460 [AHS09075.1]; AV34_15755 (NlpD) [AHS10666.1]; AV34_15030 [AHS10539.1]

This is Salmonella enterica subsp. enterica serovar Enteritidis str. EC20120496.